Protein modification > phosphorylation > TKL protein kinase superfamily > protein kinase (CrlRLK1)
Setaria viridis, MapMan bin assignment (PLAZA 5.0)

Identifier: 18.4.1.16
Parent bin: Protein modification > phosphorylation > TKL protein kinase superfamily

Genes assigned to this bin (16):
LOC117835077, LOC117835351, LOC117837017, LOC117837831, LOC117840149, LOC117845878, LOC117849445, LOC117849972, LOC117850441, LOC117852419, LOC117857853, LOC117863662, LOC117863667, LOC117864411, Sevir.3G296800, Sevir.5G059300
